Vancomycin resistance - Peribacillus psychrosaccharolyticus
KEGG pathway ppsr01502
Organism: Peribacillus psychrosaccharolyticus (Prokaryotes > Bacteria > Bacilli > Peribacillus)
Genes are placed on KEGG's reference pathway by orthology. The organism may not use every step.
Class: Human Diseases > Drug resistance: antimicrobial

Vancomycin (VCM) is a glycopeptide antibiotic agent that inhibits the synthesis of peptidolgycan in the production of bacterial cell walls. It is active in most Gram-positive bacteria and acts by binding to the D-Ala-D-Ala C-terminus of pentapeptide, thus blocking the addition of subunits to the peptidoglycan backbone. The resistance to VCM was first described among enterococci in the late 1980s in Europe. Subsequently, vancomycin-resistant enteococci (VRE) have been observed in many countries. The genes encoding resistance are carried on plasmids that can tranfer themselves from cell to cell and on tranponsons that can jump from plamids to the chromosome. Up to now, at least six resistance operon types are characterized, namely VanA, VanB, VanC, VanD, VanE and VanG. The VanA and VanB operons are detected on plasmids or in the chromosome, whereas the rest are found in the chromosome. In addition, Streptomyces, which is non-pathogenic, non-glycopeptide-producing actinomycete, also shows high-level resistance to VCM. In Streptomyces, novel genes (vanK and vanJ) are characterized with no counterparts found in the resistance clusters of pathogenic bacteria. The expression of vancomycin resistance pathway is induced by the VanS-VanR two component system, and D-Ala-D-Lac or D-Ala-D-Ser dipsipeptides are formed in place of D-Ala-D-Ala dipeptide. Thus, VCM cannot bind to pentadepsipeptide[D-Lac] or pentadepsipeptide[D-Ser]. The D-Ala-D-Lac variation shows high levels of resistance to VCM, especially in VanA type, wheras the D-Ala-D-Ser variation shows low levels of resistance. The modified pepidoglycan can interact with cross-linking enzymes (PBPs), thus cell wall is successfully formed.

[Interactions and regulation (reference wiring, genes placed by orthology)]
Vancomycin is linked to I6J18_14735 [vanSB] (relation type not given).

[Genes]
I6J18_14735: HAMP domain-containing histidine kinase [K18345; EC 2.7.13.3]
I6J18_12920: D-alanine--D-alanine ligase [K01921; EC 6.3.2.4]
I6J18_12870: alanine racemase [K01775; EC 5.1.1.1]
I6J18_03860: UDP-N-acetylmuramoyl-tripeptide--D-alanyl-D-alanine ligase [K01929; EC 6.3.2.10]
I6J18_12915: UDP-N-acetylmuramoyl-tripeptide--D-alanyl-D-alanine ligase [K01929; EC 6.3.2.10]
I6J18_07140: phospho-N-acetylmuramoyl-pentapeptide-transferase [K01000; EC 2.7.8.13]
I6J18_22470: undecaprenyldiphospho-muramoylpentapeptide beta-N-acetylglucosaminyltransferase [K02563; EC 2.4.1.227]
I6J18_16495: M15 family metallopeptidase [K07260; EC 3.4.17.14]
